Neuroactive ligand-receptor interaction - Cebidichthys violaceus (monkeyface prickleback)
KEGG pathway cve04080
Organism: Cebidichthys violaceus (monkeyface prickleback) (Eukaryotes > Animals > Fishes > other Teleostei)
Genes are placed on KEGG's reference pathway by orthology. The organism may not use every step.
Class: Environmental Information Processing > Signaling molecules and interaction

## Interactions and regulation (reference wiring, genes placed by orthology)
  Key: -> activation, -| inhibition, => induced expression, =| repressed expression, --- binding, -+- dissociation, ..> indirect effect, -/- lost interaction, ... state change.
  Acetylcholine -> chrm2a group (chrm2a, chrm3a, chrm4a, chrm4b, chrm5b, chrm5a, 137881358 [CHRM2])
  L-Adrenaline/L-Noradrenaline -> adra1aa group (adra1aa, adra1ab, adra1d, adra2a, adra2b, adra2db, adra2c, adrb2a, adrb3a, 137888294 [ADRA1B], 137877383 [ADRA2A], 137868670 [ADRA2B], 137874887 [ADRA2C], 137882222 [ADRA2C], 137876516 [ADRB2])
  Dopamine -> drd1a group (drd1a, drd1b, drd2a, drd2l, drd3, drd4b, drd4-rs, 137868575 [DRD1], 137886146 [DRD4])
  ghrl -> ghsra
  pomca/137882311 [POMC] -> mc2r/137872022 [MC4R]
  zmp:0000001088 group (zmp:0000001088, f2, plg, 137871562 [PRSS1_2_3], 137871563 [PRSS1_2_3], 137871570 [PRSS1_2_3], 137872741 [PRSS1_2_3], si:dkey-33m11.7, si:dkey-33m11.8, 137889370 [PRSS1_2_3], 137890974 [PRSS1_2_3], 137891000 [PRSS1_2_3], 137891001 [PRSS1_2_3], 137891002 [PRSS1_2_3], 137891035 [PRSS1_2_3], 137891081 [PRSS1_2_3], 137891082 [PRSS1_2_3], 137891083 [PRSS1_2_3], 137891084 [PRSS1_2_3], 137891758 [PRSS1_2_3], 137891759 [PRSS1_2_3], 137891760 [PRSS1_2_3], 137867173 [GZMA]) -> f2r group (f2r, f2rl2, 137869238 [F2R], 137868684 [F2RL2], si:ch211-132p1.2, 137888136 [F2RL3])
  uts2d -> uts2r4/uts2r3
  avp -> avpr1aa group (avpr1aa, avpr2b.1, avpr2l, avpr2aa, 137866579 [AVPR1A], 137874067 [AVPR2], 137889799 [AVPR2])
  Anandamide/2-Arachidonoylglycerol -> cnr1/cnr2/137884536 [CNR1]
  2-Acetyl-1-alkyl-sn-glycero-3-phosphocholine -> ptafr
  calca/137881868 [CALC]/137877130 [IAPP] -> calcr group (calcr, calcrla, calcrlb, calcrl2)
  crhb group (crhb, ucn1, ucn3l, 137886136 [CRH], 137879570 [UCN2_3]) -> crhr1/crhr2/137891944 [CRHR1]
  Calcitonin -> calcr group
  N-Acetylaspartylglutamate -> grin1b group (grin1b, grin1a, grin2ba, grin2bb, grin2ca, grin2da, grin2db, grin3a, grin3bb)
  4-Aminobutanoate -> gabra4 group (gabra4, gabra6a, gabra6b, gabra1, gabra5, gabrb2a, gabrb1, gabrb3, gabrd, gabrp, gabrzb, gabrb4, 137875215 [GABRA], 137878928 [GABRA], 137886825 [GABRA], 137876265 [GABRB], 137878926 [GABRB])
  Acetylcholine -> chrna2b group (chrna2b, chrna3, chrna5, chrna9a, chrna10a, chrnb4, chrnd, chrne, chrng, 137879231 [CHRNA2], 137889495 [CHRNA4], 137886534 [CHRNA6], 137875470 [CHRNA9], 137888379 [CHRNA10], 137874692 [CHRNB1])
  Serotonin -> htr1aa group (htr1aa, htr1b, htr1d, htr1ab, htr1fa, htr2cl1, htr2b, htr4, htr5ab, htr6, htr7c, 137871270 [HTR1], 137871343 [HTR1], 137866226 [HTR2], si:dkey-247m21.3, 137885134 [HTR4], 137878934 [HTR7])
  Histamine -> hrh1 group (hrh1, hrh2a, 137876783 [HRH2], 137865877 [HRH3])
  nmu/nms -> nmur1a/nmur3/137866181 [NMUR1]
  npvf -> npffr1l2
  prlh2 -> prlhr2a group (prlhr2a, prlh2r, 137868634 [PRLHR], si:dkey-202l22.3)
  gnrh3/gnrh2 -> gnrhr4/137887433 [GNRHR]/137887778 [GNRHR]
  trh -> trhrb group (trhrb, trhr2, trhra, 137889330 [TRHR])
  gcgb/137879054 [GCG] -> gcgra/gcgrb
  gcgb/137879054 [GCG] -> 137873576 [GLP2R]
  ATP/UTP/ADP -> p2rx2 group (p2rx2, p2rx3a, p2rx3b, p2rx4b, p2rx5, p2rx7, 137874096 [P2RX5])
  L-Glutamate -> gria1a group (gria1a, gria2b, gria3b, gria3a, gria4a, gria4b, grik1a, grik2, grik3, grik4, grik5, grid2, grin1b, grin1a, grin2ba, grin2bb, grin2ca, grin2da, grin2db, grin3a, grin3bb, 137888246 [GRIA1], 137866399 [GRIA2], 137875365 [GRIK1], 137872318 [GRIK2], 137868454 [GRIK5])
  L-Aspartate -> gria1a group
  L-Cysteate -> gria1a group
  L-Homocysteic acid -> gria1a group
  apela -> aplnra/aplnr2/137868983 [APLNR]
  agt -> agtr1b/agtr2
  apln -> aplnra/aplnr2/137868983 [APLNR]
  npy/137891567 [NPY] -> npy8br group (npy8br, npy8ar, npy4r, 137866393 [GPR83])
  npb/137878150 [NPB] -> npbwr2b
  lhb/cga/137890232 [CGA] -> lhcgr/137882305 [LHCGR]
  cga/137890232 [CGA] -> tshr/137868741 [TSHR]
  gpha2/gphb5/137874912 [GPHB5] -> tshr/137868741 [TSHR]
  Melatonin -> mtnr1al/mtnr1aa/mtnr1bb
  1-Acyl-sn-glycerol 3-phosphate -> lpar5b group (lpar5b, lpar4, lpar1, lpar2b, lpar2a, lpar3, 137889516 [LPAR4])
  ghrh -> ghrhrl
  pth2 -> pth1r/pth2ra
  adcyap1b/adcyap1a -> adcyap1r1b/137866251 [ADCYAP1R1]
  Glycine -> glra1 group (glra1, glra2, glrbb, 137885411 [GLRA3], 137885393 [GLRB])
  beta-Alanine -> glra1 group
  Taurine -> glra1 group
  nmbb/grp -> nmbr/grpr/137891124 [GRPR]
  kng1 -> 137877756 [BDKRB2]/137877813 [BDKRB2]
  Bombesin -> nmbr/grpr/137891124 [GRPR]
  nts -> ntsr1
  pomca/pdyn/137882311 [POMC] -> oprd1b group (oprd1b, oprd1a, oprk1, oprm1, oprl1, 137871910 [OPRK1])
  Morphine -> oprd1b group
  Endomorphin-1/Endomorphin-2 -> oprd1b group
  Prostaglandin E2 -> ptger1c group (ptger1c, ptger1a, ptger2a, ptger3, ptger4c, ptger4a, ptger4b, 137892132 [PTGER1], 137890690 [PTGER4])
  Sphingosine 1-phosphate/Sphinganine 1-phosphate -> s1pr1 group (s1pr1, s1pr2, s1pr4, s1pr5a, s1pr5b)
  Leukotriene B4 -> ltb4r2b
  Porphyrin -> tspo
  c5 -> c5ar1
  137891543 [CCK] -> cckbrb
  137866990 [OXT] -> oxtrb/oxtra
  sst1.2/sst5 -> sstr1b group (sstr1b, sstr3a, 137878771 [SSTR2], 137871561 [SSTR3], 137878196 [SSTR5])
  hcrt -> hcrtr2
  Prostaglandin F2alpha -> ptgfr
  Prostaglandin I2 -> ptgir
  Thromboxane A2 -> tbxa2r
  rln1 group (rln1, rln3a, rln3b, insl3, insl5a) -> rxfp1
  L-Glutamate/L-Aspartate/L-Cysteate -> grm1b group (grm1b, grm1a, grm2a, grm2b, grm3, grm5b, grm5a, grm6b, grm7, grm8a, 137888728 [GRM6], 137881553 [GRM8])
  smtla/gh1 -> 137878966 [GHR]/137888904 [GHR]
  Cortisol -> nr3c1/137876284 [NR3C1]
  Triiodothyronine/Thyroxine -> thrb
  edn3b/137873469 [EDN3] -> ednraa/137874487 [EDNRA]
  gal -> galr1a group (galr1a, galr1b, 137887251 [GALR1], 137889840 [GALR1])
  spx/137881064 [SPX] -> galr1a group
  tac1 -> tacr1a/137868676 [TACR1]
  tac1 -> tacr2
  tac3b/tac3a -> tacr3l/tacr3a
  Adenosine -> adora2ab group (adora2ab, adora2aa, adora2b, 137879449 [ADORA1], 137889271 [ADORA1], 137891032 [ADORA2A], 137892206 [ADORA3])
  ATP/UTP/ADP -> p2ry2.1 group (p2ry2.1, p2ry1, lpar6a, p2ry10, lpar5b, lpar4, p2ry8, 137874039 [P2RY1], 137880894 [P2RY1], 137889104 [P2RY1], si:dkey-78k11.9, 137875984 [P2RY4], si:dkey-3k24.8, 137876582 [LPAR6], 137876584 [LPAR6], 137889516 [LPAR4])
  Leukotriene C4/Leukotriene D4/Leukotriene E4 -> cysltr1/137874425 [CYSLTR1]
  4-Aminobutanoate -> gabbr2 group (gabbr2, gabbr1b, gabbr1a, gpr156)
  Progesterone -> pgrmc2/pgrmc1
  Progesterone -> paqr9
  Progesterone -> pgrmc2/pgrmc1

## Genes
  137871562: putative trypsin-6 [K01312; EC 3.4.21.4]
  137871563: putative trypsin-6 [K01312; EC 3.4.21.4]
  137871570: trypsin I-P1-like [K01312; EC 3.4.21.4]
  137872741: trypsin-like [K01312; EC 3.4.21.4]
  si:dkey-33m11.7 (137879612): (RefSeq) trypsin isoform X1 [K01312; EC 3.4.21.4]
  si:dkey-33m11.8 (137879613): (RefSeq) trypsin [K01312; EC 3.4.21.4]
  137889370: trypsin I-P1-like [K01312; EC 3.4.21.4]
  zmp:0000001088 (137889426): (RefSeq) trypsin [K01312; EC 3.4.21.4]
  137890974: trypsin-3-like [K01312; EC 3.4.21.4]
  137891000: trypsin-1-like [K01312; EC 3.4.21.4]
  137891001: trypsin-1-like [K01312; EC 3.4.21.4]
  137891002: trypsin-1-like [K01312; EC 3.4.21.4]
  137891035: trypsin-1-like [K01312; EC 3.4.21.4]
  137891081: trypsin-1-like [K01312; EC 3.4.21.4]
  137891082: trypsin-2-like [K01312; EC 3.4.21.4]
  137891083: trypsin-1 [K01312; EC 3.4.21.4]
  137891084: trypsin-1-like [K01312; EC 3.4.21.4]
  137891758: trypsin-3-like [K01312; EC 3.4.21.4]
  137891759: trypsin-3-like [K01312; EC 3.4.21.4]
  137891760: trypsin-3 [K01312; EC 3.4.21.4]
  f2 (137887477): (RefSeq) prothrombin [K01313; EC 3.4.21.5]
  plg (137870984): (RefSeq) plasminogen [K01315; EC 3.4.21.7]
  137867173: granzyme A-like [K01352; EC 3.4.21.78]
  kng1 (137883570): kininogen [K03898]
  f2r (137866917): coagulation factor II (thrombin) receptor [K03914]
  137869238: coagulation factor II (thrombin) receptor [K03914]
  137877756: B2 bradykinin receptor-like [K03916]
  137877813: B2 bradykinin receptor-like [K03916]
  137883577: complement C3-like [K03990]
  c5 (137866817): complement component 5 [K03994]
  c5ar1 (137870498): C5a anaphylatoxin chemotactic receptor 1 [K04010]
  chrm2a (137877393): muscarinic acetylcholine receptor M2 [K04130]
  137881358: muscarinic acetylcholine receptor M2 [K04130]
  chrm3a (137879378): muscarinic acetylcholine receptor M3 [K04131]
  chrm4a (137868128): muscarinic acetylcholine receptor M4 [K04132]
  chrm4b (137881399): muscarinic acetylcholine receptor M4 [K04132]
  chrm5b (137870918): muscarinic acetylcholine receptor M5 [K04133]
  chrm5a (137880438): muscarinic acetylcholine receptor M5 [K04133]
  adra1aa (137867234): adrenergic receptor alpha-1A [K04135]
  adra1ab (137886854): adrenergic receptor alpha-1A [K04135]
  137888294: alpha-1A adrenergic receptor-like isoform X1 [K04136]
  adra1d (137885029): adrenergic receptor alpha-1D [K04137]
  137877383: adrenergic receptor alpha-2A [K04138]
  adra2a (137885424): adrenergic receptor alpha-2A [K04138]
  adra2b (137867330): adrenergic receptor alpha-2B [K04139]
  137868670: adrenergic receptor alpha-2B [K04139]
  137874887: adrenergic receptor alpha-2C [K04140]
  adra2db (137875435): adrenergic receptor alpha-2C [K04140]
  137882222: adrenergic receptor alpha-2C [K04140]
  adra2c (137886586): adrenergic receptor alpha-2C [K04140]
  adrb2a (137875333): adrenergic receptor beta-2 [K04142]
  137876516: adrenergic receptor beta-2 [K04142]
  adrb3a (137867523): adrenergic receptor beta-3 [K04143]
  137868575: dopamine receptor D1 [K04144]
  drd1a (137875321): dopamine receptor D1 [K04144]
  drd1b (137876292): dopamine receptor D1 [K04144]
  drd2a (137872592): dopamine receptor D2 [K04145]
  drd2l (137891578): dopamine receptor D2 [K04145]
  drd3 (137888798): dopamine receptor D3 [K04146]
  drd4b (137882223): dopamine receptor D4 [K04147]
  137886146: dopamine receptor D4 [K04147]
  drd4-rs (137889964): dopamine receptor D4 [K04147]
  hrh1 (137873505): histamine receptor H1 [K04149]
  hrh2a (137875501): histamine receptor H2 [K04150]
  137876783: histamine receptor H2 [K04150]
  137865877: histamine H3 receptor-like [K04151]
  137871270: 5-hydroxytryptamine receptor 1 [K04153]
  137871343: 5-hydroxytryptamine receptor 1 [K04153]
  htr1aa (137871500): 5-hydroxytryptamine receptor 1 [K04153]
  htr1b (137884516): 5-hydroxytryptamine receptor 1 [K04153]
  htr1d (137884614): 5-hydroxytryptamine receptor 1 [K04153]
  htr1ab (137888916): 5-hydroxytryptamine receptor 1 [K04153]
  htr1fa (137892415): 5-hydroxytryptamine receptor 1 [K04153]
  137866226: 5-hydroxytryptamine receptor 2 [K04157]
  htr2cl1 (137874523): 5-hydroxytryptamine receptor 2 [K04157]
  htr2b (137886704): 5-hydroxytryptamine receptor 2 [K04157]
  si:dkey-247m21.3 (137868897): 5-hydroxytryptamine receptor 4 [K04160]
  htr4 (137875799): 5-hydroxytryptamine receptor 4 [K04160]
  137885134: 5-hydroxytryptamine receptor 4 [K04160]
  htr5ab (137871870): 5-hydroxytryptamine receptor 5 [K04161]
  htr6 (137889415): 5-hydroxytryptamine receptor 6 [K04162]
  htr7c (137867138): 5-hydroxytryptamine receptor 7 [K04163]
  137878934: 5-hydroxytryptamine receptor 7 [K04163]
  agtr1b (137871847): angiotensin II receptor type 1 [K04166]
  agtr2 (137875272): angiotensin II receptor type 2 [K04167]
  nmbr (137871345): neuromedin B receptor [K04168]
  grpr (137887593): gastrin-releasing peptide receptor [K04169]
  137891124: gastrin-releasing peptide receptor [K04169]
  aplnra (137867556): apelin receptor [K04174]
  137868983: apelin receptor [K04174]
  aplnr2 (137881942): apelin receptor [K04174]
  cckbrb (137868252): cholecystokinin A receptor [K04194]
  137874487: endothelin receptor type A [K04197]
  ednraa (137885068): endothelin receptor type A [K04197]
  mc2r (137891297): melanocortin 2 receptor [K04200]
  137872022: melanocortin 4 receptor [K04202]
  npy8br (137867404): neuropeptide Y receptor type 1 [K04204]
  npy8ar (137868544): neuropeptide Y receptor type 1 [K04204]
  npy4r (137877671): neuropeptide Y receptor type 4 [K04206]
  137866393: G protein-coupled receptor 83 [K04210]
  ntsr1 (137889798): neurotensin receptor 1 [K04211]
  oprd1b (137891442): delta-type opioid receptor [K04213]
  oprd1a (137892004): delta-type opioid receptor [K04213]
  oprk1 (137866120): kappa-type opioid receptor [K04214]
  137871910: kappa-type opioid receptor [K04214]
  oprm1 (137879136): mu-type opioid receptor [K04215]
  oprl1 (137889289): nociceptin receptor [K04216]
  sstr1b (137871529): somatostatin receptor 1 [K04217]
  137878771: somatostatin receptor 2 [K04218]
  137871561: somatostatin receptor 3 [K04219]
  sstr3a (137884135): somatostatin receptor 3 [K04219]
  137878196: somatostatin receptor type 5-like isoform X1 [K04221]
  137868676: tachykinin receptor 1 [K04222]
  tacr1a (137879856): tachykinin receptor 1 [K04222]
  tacr2 (137887475): tachykinin receptor 2 [K04223]
  tacr3l (137884930): tachykinin receptor 3 [K04224]
  tacr3a (137885345): tachykinin receptor 3 [K04224]
  137866579: arginine vasopressin receptor 1A [K04226]
  avpr1aa (137881617): arginine vasopressin receptor 1A [K04226]
  avpr2b.1 (137870652): arginine vasopressin receptor 2 [K04228]
  137874067: arginine vasopressin receptor 2 [K04228]
  avpr2l (137877451): arginine vasopressin receptor 2 [K04228]
  avpr2aa (137889373): arginine vasopressin receptor 2 [K04228]
  137889799: arginine vasopressin receptor 2 [K04228]
  oxtrb (137873491): oxytocin receptor [K04229]
  oxtra (137873643): oxytocin receptor [K04229]
  galr1a (137872435): galanin receptor 1 [K04230]
  galr1b (137886379): galanin receptor 1 [K04230]
  137887251: galanin receptor 1 [K04230]
  137889840: galanin receptor 1 [K04230]
  f2rl2 (137867522): coagulation factor II (thrombin) receptor-like 2 [K04235]
  137868684: coagulation factor II (thrombin) receptor-like 2 [K04235]
  si:ch211-132p1.2 (137875078): coagulation factor II (thrombin) receptor-like 3 [K04236]
  137888136: coagulation factor II (thrombin) receptor-like 3 [K04236]
  hcrtr2 (137877706): hypocretin (orexin) receptor 2 [K04239]
  npffr1l2 (137879925): neuropeptide FF receptor 1 [K04240]
  uts2r4 (137878801): urotensin 2 receptor [K04241]
  uts2r3 (137891241): urotensin 2 receptor [K04241]
  lhcgr (137878402): lutropin-choriogonadotropic hormone receptor [K04248]
  137882305: lutropin-choriogonadotropic hormone receptor [K04248]
  137868741: thyrotropin receptor [K04249]
  tshr (137871067): thyrotropin receptor [K04249]
  ptger1c (137878650): prostaglandin E receptor 1 [K04258]
  ptger1a (137886587): prostaglandin E receptor 1 [K04258]
  137892132: prostaglandin E receptor 1 [K04258]
  ptger2a (137879147): prostaglandin E receptor 2 [K04259]
  ptger3 (137870327): prostaglandin E receptor 3 [K04260]
  ptger4c (137866609): prostaglandin E receptor 4 [K04261]
  ptger4a (137867517): prostaglandin E receptor 4 [K04261]
  ptger4b (137869313): prostaglandin E receptor 4 [K04261]
  137890690: prostaglandin E receptor 4 [K04261]
  ptgfr (137884261): prostaglandin F receptor [K04262]
  ptgir (137872857): prostacyclin receptor [K04263]
  tbxa2r (137870347): thromboxane A2 receptor [K04264]
  137879449: adenosine receptor A1-like [K04265]
  137889271: adenosine receptor A3 [K04265]
  adora2ab (137868873): adenosine receptor A2a [K04266]
  adora2aa (137879878): adenosine receptor A2a [K04266]
  137891032: adenosine receptor A2a [K04266]
  adora2b (137886821): adenosine receptor A2b [K04267]
  137892206: adenosine receptor A3 [K04268]
  p2ry2.1 (137877696): P2Y purinoceptor 2 [K04269]
  p2ry1 (137873739): P2Y purinoceptor 1 [K04270]
  137874039: P2Y purinoceptor 1 [K04270]
  137880894: P2Y purinoceptor 1 [K04270]
  137889104: P2Y purinoceptor 1 [K04270]
  si:dkey-78k11.9 (137889743): P2Y purinoceptor 1 [K04270]
  137875984: P2Y purinoceptor 4-like [K04271]
  si:dkey-3k24.8 (137874964): lysophosphatidic acid receptor 6 [K04273]
  lpar6a (137875250): lysophosphatidic acid receptor 6 [K04273]
  137876582: lysophosphatidic acid receptor 6 [K04273]
  137876584: lysophosphatidic acid receptor 6 [K04273]
  p2ry10 (137875258): P2Y purinoceptor 10 [K04274]
  lpar5b (137872144): lysophosphatidic acid receptor 4 [K04275]
  lpar4 (137875257): lysophosphatidic acid receptor 4 [K04275]
  137889516: lysophosphatidic acid receptor 4 [K04275]
  cnr1 (137870891): cannabinoid receptor 1 [K04277]
  137884536: cannabinoid receptor 1 [K04277]
  cnr2 (137891383): cannabinoid receptor 2 [K04278]
  ptafr (137884615): platelet-activating factor receptor [K04279]
  gnrhr4 (137870733): gonadotropin releasing hormone receptor 4 [K04280]
  137887433: gonadotropin-releasing hormone II receptor-like [K04280]
  137887778: putative gonadotropin-releasing hormone II receptor [K04280]
  trhrb (137872617): thyrotropin-releasing hormone receptor [K04282]
  trhr2 (137881843): thyrotropin-releasing hormone receptor [K04282]
  trhra (137887241): thyrotropin-releasing hormone receptor [K04282]
  137889330: thyrotropin-releasing hormone receptor [K04282]
  ghsra (137866440): growth hormone secretagogue receptor [K04284]
  mtnr1al (137875102): melatonin receptor type 1A [K04285]
  mtnr1aa (137885371): melatonin receptor type 1A [K04285]
  mtnr1bb (137876399): melatonin receptor type 1B [K04286]
  s1pr1 (137883861): sphingosine 1-phosphate receptor 1 [K04288]
  lpar1 (137868955): lysophosphatidic acid receptor 1 [K04289]
  lpar2b (137866658): lysophosphatidic acid receptor 2 [K04291]
  lpar2a (137878396): lysophosphatidic acid receptor 2 [K04291]
  s1pr2 (137885551): sphingosine 1-phosphate receptor 2 [K04292]
  s1pr4 (137874218): sphingosine 1-phosphate receptor 4 [K04293]
  lpar3 (137870307): lysophosphatidic acid receptor 3 [K04294]
  s1pr5a (137878745): sphingosine 1-phosphate receptor 5 [K04295]
  s1pr5b (137884914): sphingosine 1-phosphate receptor 5 [K04295]
  ltb4r2b (137887938): leukotriene B4 receptor 2 [K04297]
  rxfp1 (137875731): relaxin family peptide receptor 1 [K04306]
  prlhr2a (137867380): prolactin releasing hormone receptor [K04314]
  137868634: prolactin releasing hormone receptor [K04314]
  si:dkey-202l22.3 (137879677): prolactin releasing hormone receptor [K04314]
  prlh2r (137884576): prolactin releasing hormone receptor [K04314]
  mchr1b (137878746): melanin-concentrating hormone receptor 1 [K04320]
  mchr1a (137885253): melanin-concentrating hormone receptor 1 [K04320]
  137874425: cysteinyl leukotriene receptor 1 [K04322]
  cysltr1 (137875856): cysteinyl leukotriene receptor 1 [K04322]
  calcr (137872700): calcitonin receptor [K04576]
  calcrla (137868380): calcitonin receptor-like [K04577]
  calcrlb (137879119): calcitonin receptor-like [K04577]
  calcrl2 (137889216): calcitonin receptor-like [K04577]
  crhr1 (137884034): corticotropin releasing hormone receptor 1 [K04578]
  137891944: corticotropin releasing hormone receptor 1 [K04578]
  crhr2 (137866116): corticotropin releasing hormone receptor 2 [K04579]
  137873576: glucagon-like peptide 2 receptor [K04582]
  gcgra (137878430): glucagon receptor [K04583]
  gcgrb (137886541): glucagon receptor [K04583]
  ghrhrl (137870193): growth hormone releasing hormone receptor [K04584]
  pth1r (137866169): parathyroid hormone receptor 1 [K04585]
  pth2ra (137890559): parathyroid hormone receptor 2 [K04586]
  137866251: pituitary adenylate cyclase-activating polypeptide type I receptor [K04587]
  adcyap1r1b (137883482): pituitary adenylate cyclase-activating polypeptide type I receptor [K04587]
  sctr (137879179): secretin receptor [K04588]
  grm1b (137880312): metabotropic glutamate receptor 1 [K04603]
  grm1a (137882343): metabotropic glutamate receptor 1 [K04603]
  grm5b (137871625): metabotropic glutamate receptor 5 [K04604]
  grm5a (137876403): metabotropic glutamate receptor 5 [K04604]
  grm2a (137873638): metabotropic glutamate receptor 2 [K04605]
  grm2b (137873776): metabotropic glutamate receptor 2 [K04605]
  grm3 (137881106): metabotropic glutamate receptor 3 [K04606]
  grm6b (137879446): metabotropic glutamate receptor 6 [K04608]
  137888728: metabotropic glutamate receptor 6 [K04608]
  grm7 (137880719): metabotropic glutamate receptor 7 [K04609]
  137881553: metabotropic glutamate receptor 8 [K04610]
  grm8a (137888108): metabotropic glutamate receptor 8 [K04610]
  gabbr2 (137866525): gamma-aminobutyric acid type B receptor [K04615]
  gabbr1b (137872538): gamma-aminobutyric acid type B receptor [K04615]
  gabbr1a (137890855): gamma-aminobutyric acid type B receptor [K04615]
  gpr156 (137868241): gamma-aminobutyric acid type B receptor-like [K04617]
  137879231: nicotinic acetylcholine receptor alpha-2 [K04804]
  chrna2b (137882285): nicotinic acetylcholine receptor alpha-2 [K04804]
  chrna3 (137887762): nicotinic acetylcholine receptor alpha-3 [K04805]
  137889495: nicotinic acetylcholine receptor alpha-4 [K04806]
  chrna5 (137887808): nicotinic acetylcholine receptor alpha-5 [K04807]
  137886534: neuronal acetylcholine receptor subunit alpha-3-like isoform X1 [K04808]
  chrna9a (137868576): nicotinic acetylcholine receptor alpha-9 [K04810]
  137875470: nicotinic acetylcholine receptor alpha-9 [K04810]
  chrna10a (137875710): nicotinic acetylcholine receptor alpha-10 [K04811]
  137888379: nicotinic acetylcholine receptor alpha-10 [K04811]
  137874692: nicotinic acetylcholine receptor beta-1 [K04812]
  chrnb4 (137887741): nicotinic acetylcholine receptor beta-4 [K04815]
  chrnd (137872054): nicotinic acetylcholine receptor delta [K04816]
  chrne (137876770): nicotinic acetylcholine receptor epsilon [K04817]
  chrng (137892404): nicotinic acetylcholine receptor gamma [K04818]
  137866181: neuromedin U receptor 1 [K05052]
  nmur1a (137870331): neuromedin U receptor 1 [K05052]
  nmur3 (137873537): neuromedin U receptor 1 [K05052]
  mchr2b (137875871): melanin-concentrating hormone receptor 2 [K05054]
  lepr (137870399): leptin receptor [K05062]
  137878966: growth hormone receptor-like isoform X1 [K05080]
  137888904: growth hormone receptor-like isoform X1 [K05080]
  prlra (137868722): prolactin receptor [K05081]
  137875215: gamma-aminobutyric acid receptor subunit alpha [K05175]
  gabra4 (137875216): gamma-aminobutyric acid receptor subunit alpha [K05175]
  gabra6a (137875400): gamma-aminobutyric acid receptor subunit alpha [K05175]
  gabra6b (137876266): gamma-aminobutyric acid receptor subunit alpha [K05175]
  gabra1 (137876267): gamma-aminobutyric acid receptor subunit alpha [K05175]
  137878928: gamma-aminobutyric acid receptor subunit alpha [K05175]
  gabra5 (137883714): gamma-aminobutyric acid receptor subunit alpha [K05175]
  137886825: gamma-aminobutyric acid receptor subunit alpha [K05175]
  gabrb2a (137875398): gamma-aminobutyric acid receptor subunit beta [K05181]
  137876265: gamma-aminobutyric acid receptor subunit beta [K05181]
  gabrb1 (137877716): gamma-aminobutyric acid receptor subunit beta [K05181]
  137878926: gamma-aminobutyric acid receptor subunit beta [K05181]
  gabrb3 (137883713): gamma-aminobutyric acid receptor subunit beta [K05181]
  gabrd (137889019): gamma-aminobutyric acid receptor subunit delta [K05184]
  gabrp (137875301): gamma-aminobutyric acid receptor subunit pi [K05189]
  gabrzb (137884739): gamma-aminobutyric acid receptor subunit pi [K05189]
  gabrb4 (137886811): gamma-aminobutyric acid receptor subunit theta [K05192]
  glra1 (137875098): glycine receptor alpha-1 [K05193]
  glra2 (137868213): glycine receptor alpha-2 [K05194]
  137885411: glycine receptor alpha-3 [K05195]
  glrbb (137875726): glycine receptor beta [K05196]
  137885393: glycine receptor beta [K05196]
  gria1a (137875296): glutamate receptor 1 [K05197]
  137888246: glutamate receptor 1 [K05197]
  137866399: glutamate receptor 2 [K05198]
  gria2b (137875727): glutamate receptor 2 [K05198]
  gria3b (137875352): glutamate receptor 3 [K05199]
  gria3a (137876594): glutamate receptor 3 [K05199]
  gria4a (137871690): glutamate receptor 4 [K05200]
  gria4b (137876225): glutamate receptor 4 [K05200]
  137875365: glutamate receptor, ionotropic kainate 1 [K05201]
  grik1a (137876406): glutamate receptor, ionotropic kainate 1 [K05201]
  137872318: glutamate receptor, ionotropic kainate 2 [K05202]
  grik2 (137891077): glutamate receptor, ionotropic kainate 2 [K05202]
  grik3 (137891107): glutamate receptor, ionotropic kainate 3 [K05203]
  grik4 (137872471): glutamate receptor, ionotropic kainate 4 [K05204]
  137868454: glutamate receptor, ionotropic kainate 5 [K05205]
  grik5 (137890881): glutamate receptor, ionotropic kainate 5 [K05205]
  grid2 (137867024): glutamate receptor delta-2 subunit [K05207]
  grin1b (137866861): glutamate receptor ionotropic, NMDA 1 [K05208]
  grin1a (137886949): glutamate receptor ionotropic, NMDA 1 [K05208]
  grin2ba (137878757): glutamate receptor ionotropic, NMDA 2B [K05210]
  grin2bb (137884700): glutamate receptor ionotropic, NMDA 2B [K05210]
  grin2ca (137883994): glutamate receptor ionotropic, NMDA 2C [K05211]
  grin2da (137872940): glutamate receptor ionotropic, NMDA 2D [K05212]
  grin2db (137890964): glutamate receptor ionotropic, NMDA 2D [K05212]
  grin3a (137869476): glutamate receptor ionotropic, NMDA 3A [K05213]
  grin3bb (137883761): glutamate receptor ionotropic, NMDA 3B [K05214]
  p2rx2 (137867289): P2X purinoceptor 2 [K05216]
  p2rx3a (137875927): P2X purinoceptor 3 [K05217]
  p2rx3b (137885459): P2X purinoceptor 3 [K05217]
  p2rx4b (137879840): P2X purinoceptor 4 [K05218]
  137874096: P2X purinoceptor 5 [K05219]
  p2rx5 (137886804): P2X purinoceptor 5 [K05219]
  p2rx7 (137866722): P2X purinoceptor 7 [K05220]
  nmbb (137887669): neuromedin B [K05223]
  grp (137868720): gastrin-releasing peptide [K05224]
  apln (137875650): apelin [K05225]
  137891543: cholecystokinin-like [K05226]
  137873469: endothelin-3 [K05227]
  edn3b (137889094): endothelin-3 [K05227]
  pomca (137872922): proopiomelanocortin [K05228]
  137882311: proopiomelanocortin [K05228]
  npy (137872685): neuropeptide Y [K05232]
  137891567: neuropeptide Y [K05232]
  nts (137868027): neurotensin [K05235]
  sst1.2 (137869489): somatostatin [K05237]
  sst5 (137874565): somatostatin [K05237]
  tac1 (137872552): tachykinin 1 [K05239]
  tac3b (137879694): tachykinin 3 [K05240]
  tac3a (137889663): tachykinin 3 [K05240]
  avp (137866991): arginine vasopressin [K05242]
  137866990: oxytocin-neurophysin 1 [K05243]
  gal (137881426): galanin [K05244]
  hcrt (137878429): hypocretin (orexin) neuropeptide [K05246]
  nmu (137883780): neuromedin U [K05249]
  gnrh3 (137877378): gonadotropin-releasing hormone [K05252]
  gnrh2 (137879546): gonadotropin-releasing hormone [K05252]
  trh (137886984): thyrotropin-releasing hormone [K05253]
  ghrl (137874069): ghrelin [K05254]
  137886136: corticotropin-releasing hormone [K05256]
  crhb (137888806): corticotropin-releasing hormone [K05256]
  137879570: urocortin 2/3 [K05257]
  ucn3l (137880158): urocortin 2/3 [K05257]
  137879054: glucagon [K05259]
  gcgb (137890789): glucagon [K05259]
  ghrh (137873547): growth hormone-releasing hormone [K05260]
  adcyap1b (137865873): pituitary adenylate cyclase-activating polypeptide [K05262]
  adcyap1a (137871900): pituitary adenylate cyclase-activating polypeptide [K05262]
  vip (137890264): vasoactive intestinal peptide [K05264]
  mlnr (137875217): motilin receptor [K05266]
  137892099: motilin receptor [K05266]
  137878150: preproneuropeptide B [K05267]
  npb (137886481): preproneuropeptide B [K05267]
  prlh2 (137871620): prolactin-releasing peptide [K05269]
  smtla (137874759): growth hormone [K05438]
  gh1 (137884027): growth hormone [K05438]
  tspo (137873746): translocator protein [K05770]
  nr3c1 (137875385): glucocorticoid receptor [K05771]
  137876284: glucocorticoid receptor [K05771]
  137877130: islet amyloid polypeptide [K08039]
  thrb (137868069): thyroid hormone receptor beta [K08362]
  kiss1ra (137865984): KISS1 receptor [K08374]
  kiss1rb (137867005): KISS1 receptor [K08374]
  npbwr2b (137889642): neuropeptides B/W receptor 2 [K08377]
  p2ry8 (137878078): P2Y purinoceptor 8 [K08386]
  lhb (137890318): lutropin subunit beta [K08521]
  cga (137884538): glycoprotein hormones alpha chain [K08522]
  137890232: glycoprotein hormones alpha chain [K08522]
  agt (137879669): angiotensinogen [K09821]
  137881868: calcitonin [K12332]
  calca (137887554): calcitonin [K12332]
  pdyn (137889406): proenkephalin B (prodynorphin) [K15840]
  pgrmc2 (137877752): membrane-associated progesterone receptor component [K17278]
  pgrmc1 (137888289): membrane-associated progesterone receptor component [K17278]
  rln1 (137868846): relaxin 3 [K22000]
  rln3a (137878424): relaxin 3 [K22000]
  rln3b (137886591): relaxin 3 [K22000]
  insl3 (137866623): insulin-like 5 [K22001]
  insl5a (137870142): insulin-like 5 [K22001]
  ucn1 (137870997): urocortin [K23142]
  pth2 (137877704): tuberoinfundibular peptide of 39 residues [K23143]
  uts2d (137870117): urotensin-2B [K24267]
  apela (137884766): apelin receptor early endogenous ligand [K25355]
  gpha2 (137874835): glycoprotein hormone alpha-2 [K25483]
  137874912: glycoprotein hormone beta-5 [K25484]
  gphb5 (137877974): glycoprotein hormone beta-5 [K25484]
  nms (137891990): neuromedin S [K25690]
  npvf (137872670): pro-FMRFamide-related neuropeptide VF [K25692]
  spx (137877340): spexin [K25694]
  137881064: spexin [K25694]
  paqr9 (137874785): membrane progestin receptor epsilon [K26170]
  137879622: opioid growth factor receptor [K27951]
  ogfrl1 (137885017): opioid growth factor receptor [K27951]
  ogfr (137886962): opioid growth factor receptor [K27951]
